Sulfur metabolism - Parascardovia denticolens
KEGG pathway pdo00920
Organism: Parascardovia denticolens (Prokaryotes > Bacteria > Actinomycetota > Parascardovia)
Derived from the reference map by orthology, which does not show that the pathway is active here.
Class: Metabolism > Energy metabolism

[Cysteine biosynthesis, serine => cysteine (module M00021, complete in this genome)]
1) L-Serine => O-Acetyl-L-serine. L-Serine + Acetyl-CoA <=> O-Acetyl-L-serine + CoA (R00586, EC 2.3.1.30). Catalysed by serine O-acetyltransferase: PSDT_1513.
2) O-Acetyl-L-serine + Hydrogen sulfide => L-Cysteine. O-Acetyl-L-serine + Hydrogen sulfide <=> L-Cysteine + Acetate (R00897, EC 2.5.1.47). Catalysed by cysteine synthase: PSDT_1514.

[Modules complete in this genome]
Cysteine biosynthesis, serine => cysteine (M00021)
